A KEGG organism pathway
Organism: Acinetobacter tandoii (Prokaryotes > Bacteria > other Gammaproteobacteria > Acinetobacter)
The steps and any description are KEGG's general ones. This genome's genes are matched to them by orthology.

## Reactions
- L-Methionine => S-Adenosyl-L-methionine. Orthophosphate + Diphosphate + S-Adenosyl-L-methionine <=> ATP + L-Methionine + H2O (R00177, EC 2.5.1.6). Catalysed by S-adenosylmethionine synthetase: FM020_09510.
- 3-Dehydroshikimate => 3,5-Dehydroshikimate. 3-Dehydroshikimate + NADP+ <=> 3,5-Dehydroshikimate + NADPH + H+ (R12885, EC 1.1.1.25). Catalysed by shikimate dehydrogenase: aroE (FM020_00880).

The pathway described above: Biosynthesis of various plant secondary metabolites - Acinetobacter tandoii
KEGG pathway atn00999
Class: Metabolism > Biosynthesis of other secondary metabolites
